Organism: Chenopodium quinoa
Source: MapMan bin assignment (PLAZA 5.0)

Genes assigned to this bin (3):
- AUR62036408
- LOC110706993 (protein DEK-like)
- LOC110735497 (protein DEK)

MapMan bin: Chromatin organisation > chromatin structure > structure modulation > regulatory factor (DEK)
Identifier: 12.1.4.1
Parent bin: Chromatin organisation > chromatin structure > structure modulation
